Organism: Chlorocebus sabaeus
Source: Rat Genome Database Pathway Ontology annotations
Evidence codes: ISO sequence orthology

Genes annotated directly: ISO from SMPDB (13):
LIPC, GPAM, GPD1, LPL, LOC103226928, GPD2, DGKA, GLYCTK, AGPAT1, PLPP2, PLPP1, GK, ALDH3A1

Pathway: glycerol kinase deficiency pathway
A rare metabolic disease due to alterations in the glycerol metabolic pathway resulting from defects in the glycerol kinase enzyme.
Identifier: PW:0002018
Synonyms: GK deficiency pathway; GKD pathway; hyperglycerolemia disease pathway; hyperglycerolemia pathway
Parent terms: is a inborn error of carbohydrate metabolism pathway
